Gluconeogenesis in Pediococcus argentinicus

Class: Carbohydrate biosynthesis. Proteins placed by automatic annotation (unreviewed entries).

Member: glucose-6-phosphate isomerase (EC 5.3.1.9). Genes: pgi (IV88_GL000682, A0A0R2NGC5)
  alpha-D-glucose 6-phosphate = beta-D-fructose 6-phosphate [RHEA:11816]
Member: triose-phosphate isomerase (EC 5.3.1.1). Genes: tpiA (IV88_GL001034, A0A0R2NJV6)
  D-glyceraldehyde 3-phosphate = dihydroxyacetone phosphate [RHEA:18585]
